Glycerophospholipid metabolism in Bacillus aurantiacus DSM 18675
Subsystem of EMBL GEMs Bacillus aurantiacus DSM 18675, a genome-scale metabolic model of Bacillus aurantiacus DSM 18675. It holds 76 reactions and 15 genes.
The model file names no subsystems; reactions are grouped by the subsystem or pathway that their identifiers have in BiGG, VMH, KEGG or MetaCyc, so a group may be only a fragment of its pathway.

1. 2-acyl-glycerophospho-ethanolamine acyltransferase (n-C14:1) (2AGPEAT141)
   2-Acyl-sn-glycero-3-phosphoethanolamine (n-C14:1) + ATP + Tetradecenoate (n-C14:1) → AMP + Phosphatidylethanolamine (ditetradec-7-enoyl, n-C14:1) + Diphosphate  (cytosol)
   Genes: WP_026688431.1

2. 2-acyl-glycerophospho-glycerol acyltransferase (n-C14:1) (2AGPGAT141)
   2-Acyl-sn-glycero-3-phosphoglycerol (n-C14:1) + ATP + Tetradecenoate (n-C14:1) → AMP + Phosphatidylglycerol (ditetradec-7-enoyl, n-C14:1) + Diphosphate  (cytosol)
   Genes: WP_026688431.1

3. Diacylglycerol kinase (n-C18:0) (DAGK180)
   1,2-Diacyl-sn-glycerol (dioctadecanoyl, n-C18:0) + ATP → ADP + H+ + 1,2-dioctadecanoyl-sn-glycerol 3-phosphate  (cytosol)

4. CDP-diacylglycerol synthetase (n-C18:0) (DASYN180), EC 2.7.7.41
   CTP + H+ + 1,2-dioctadecanoyl-sn-glycerol 3-phosphate → CDP-1,2-dioctadecanoylglycerol + Diphosphate  (cytosol)
   Genes: WP_035186526.1

5. Phosphatidylserine syntase (n-C18:0) (PSSA180), EC 2.7.8.8
   CDP-1,2-dioctadecanoylglycerol + L-Serine → CMP + H+ + Phosphatidylserine (dioctadecanoyl, n-C18:0)  (cytosol)
   Genes: WP_084405627.1

6. Phosphatidylserine decarboxylase (n-C18:0) (PSD180), EC 4.1.1.65
   H+ + Phosphatidylserine (dioctadecanoyl, n-C18:0) → CO2 + Phosphatidylethanolamine (dioctadecanoyl, n-C18:0)  (cytosol)

7. Lysophospholipase L2 (2-acylglycerophosphotidate, n-C12:0) (LPLIPAL2A120), EC 3.1.1.5
   2-dodecanoyl-sn-glycerol 3-phosphate + H2O → Dodecanoate (n-C12:0) + Glycerol 3-phosphate + 2 H+  (cytosol)

8. 2-acyl-glycerophospho-ethanolamine acyltransferase (n-C12:0) (2AGPEAT120)
   2-Acyl-sn-glycero-3-phosphoethanolamine (n-C12:0) + ATP + Dodecanoate (n-C12:0) → AMP + Phosphatidylethanolamine (didodecanoyl, n-C12:0) + Diphosphate  (cytosol)
   Genes: WP_026688431.1

9. 2-acyl-glycerophospho-glycerol acyltransferase (n-C12:0) (2AGPGAT120)
   2-Acyl-sn-glycero-3-phosphoglycerol (n-C12:0) + ATP + Dodecanoate (n-C12:0) → AMP + Phosphatidylglycerol (didodecanoyl, n-C12:0) + Diphosphate  (cytosol)
   Genes: WP_026688431.1

10. Glycerol-3-phosphate acyltransferase (C12:0) (G3PAT120), EC 2.3.1.15
   Dodecanoyl-ACP (n-C12:0ACP) + Glycerol 3-phosphate → 1-dodecanoyl-sn-glycerol 3-phosphate + Acyl carrier protein  (cytosol)
   Genes: WP_026689937.1

11. 1-tetradecanoyl-sn-glycerol 3-phosphate O-acyltransferase (n-C12:0) (AGPAT120), EC 2.3.1.51
   1-dodecanoyl-sn-glycerol 3-phosphate + Dodecanoyl-ACP (n-C12:0ACP) → Acyl carrier protein + 1,2-didodecanoyl-sn-glycerol 3-phosphate  (cytosol)
   Genes: WP_026689382.1 or WP_026690962.1 or WP_051314839.1

12. CDP-diacylglycerol synthetase (n-C12:0) (DASYN120), EC 2.7.7.41
   CTP + H+ + 1,2-didodecanoyl-sn-glycerol 3-phosphate → CDP-1,2-didodecanoylglycerol + Diphosphate  (cytosol)
   Genes: WP_035186526.1

13. Phosphatidylglycerol synthase (n-C12:0) (PGSA120), EC 2.7.8.5
   CDP-1,2-didodecanoylglycerol + Glycerol 3-phosphate → CMP + H+ + Phosphatidylglycerophosphate (didodecanoyl, n-C12:0)  (cytosol)

14. Glycerol-3-phosphate acyltransferase (C14:0) (G3PAT140), EC 2.3.1.15
   Glycerol 3-phosphate + Myristoyl-ACP (n-C14:0ACP) → 1-tetradecanoyl-sn-glycerol 3-phosphate + Acyl carrier protein  (cytosol)
   Genes: WP_026689937.1

15. 1-tetradecanoyl-sn-glycerol 3-phosphate O-acyltransferase (n-C14:0) (AGPAT140), EC 2.3.1.51
   1-tetradecanoyl-sn-glycerol 3-phosphate + Myristoyl-ACP (n-C14:0ACP) → Acyl carrier protein + 1,2-ditetradecanoyl-sn-glycerol 3-phosphate  (cytosol)
   Genes: WP_026689382.1 or WP_026690962.1 or WP_051314839.1

16. CDP-diacylglycerol synthetase (n-C14:0) (DASYN140), EC 2.7.7.41
   CTP + H+ + 1,2-ditetradecanoyl-sn-glycerol 3-phosphate → CDP-1,2-ditetradecanoylglycerol + Diphosphate  (cytosol)
   Genes: WP_035186526.1

17. Phosphatidylglycerol synthase (n-C14:0) (PGSA140)
   CDP-1,2-ditetradecanoylglycerol + Glycerol 3-phosphate → CMP + H+ + Phosphatidylglycerophosphate (ditetradecanoyl, n-C14:0)  (cytosol)

18. Glycerol-3-phosphate acyltransferase (C16:0) (G3PAT160), EC 2.3.1.15
   Glycerol 3-phosphate + Palmitoyl-ACP (n-C16:0ACP) → 1-hexadecanoyl-sn-glycerol 3-phosphate + Acyl carrier protein  (cytosol)
   Genes: WP_026689468.1 or WP_026689937.1

19. 1-hexadecanoyl-sn-glycerol 3-phosphate O-acyltransferase (n-C16:0) (AGPAT160), EC 2.3.1.51
   1-hexadecanoyl-sn-glycerol 3-phosphate + Palmitoyl-ACP (n-C16:0ACP) → Acyl carrier protein + 1,2-dihexadecanoyl-sn-glycerol 3-phosphate  (cytosol)
   Genes: WP_026689382.1 or WP_026690962.1 or WP_051314839.1

20. CDP-diacylglycerol synthetase (n-C16:0) (DASYN160), EC 2.7.7.41
   CTP + H+ + 1,2-dihexadecanoyl-sn-glycerol 3-phosphate → CDP-1,2-dihexadecanoylglycerol + Diphosphate  (cytosol)
   Genes: WP_035186526.1

21. Phosphatidylserine syntase (n-C16:0) (PSSA160), EC 2.7.8.8
   CDP-1,2-dihexadecanoylglycerol + L-Serine → CMP + H+ + Phosphatidylserine (dihexadecanoyl, n-C16:0)  (cytosol)
   Genes: WP_084405627.1

22. Phosphatidylserine decarboxylase (n-C16:0) (PSD160), EC 4.1.1.65
   H+ + Phosphatidylserine (dihexadecanoyl, n-C16:0) → CO2 + Phosphatidylethanolamine (dihexadecanoyl, n-C16:0)  (cytosol)

23. Glycerol-3-phosphate acyltransferase (C16:1) (G3PAT161), EC 2.3.1.15
   Glycerol 3-phosphate + Cis-hexadec-9-enoyl-[acyl-carrier protein] (n-C16:1) → 1-hexadec-9-enoyl-sn-glycerol 3-phosphate + Acyl carrier protein  (cytosol)
   Genes: WP_026689468.1 or WP_026689937.1

24. 1-hexadec-7-enoyl-sn-glycerol 3-phosphate O-acyltransferase (n-C16:1) (AGPAT161), EC 2.3.1.51
   1-hexadec-9-enoyl-sn-glycerol 3-phosphate + Cis-hexadec-9-enoyl-[acyl-carrier protein] (n-C16:1) → Acyl carrier protein + 1,2-dihexadec-9-enoyl-sn-glycerol 3-phosphate  (cytosol)
   Genes: WP_026689382.1 or WP_026690962.1 or WP_051314839.1

25. CDP-diacylglycerol synthetase (n-C16:1) (DASYN161), EC 2.7.7.41
   CTP + H+ + 1,2-dihexadec-9-enoyl-sn-glycerol 3-phosphate → CDP-1,2-dihexadec-9-enoylglycerol + Diphosphate  (cytosol)
   Genes: WP_035186526.1

26. CDP-Diacylglycerol pyrophostatase (n-C16:1) (CDAPPA161), EC 3.6.1.26
   CDP-1,2-dihexadec-9-enoylglycerol + H2O → CMP + 2 H+ + 1,2-dihexadec-9-enoyl-sn-glycerol 3-phosphate  (cytosol)

27. Glycerol-3-phosphate acyltransferase (C18:0) (G3PAT180), EC 2.3.1.15
   Glycerol 3-phosphate + Octadecanoyl-ACP (n-C18:0ACP) → 1-octadecanoyl-sn-glycerol 3-phosphate + Acyl carrier protein  (cytosol)
   Genes: WP_026689468.1 or WP_026689937.1

28. 1-octadecanoyl-sn-glycerol 3-phosphate O-acyltransferase (n-C18:0) (AGPAT180), EC 2.3.1.51
   1-octadecanoyl-sn-glycerol 3-phosphate + Octadecanoyl-ACP (n-C18:0ACP) → Acyl carrier protein + 1,2-dioctadecanoyl-sn-glycerol 3-phosphate  (cytosol)
   Genes: WP_026689382.1 or WP_026690962.1 or WP_051314839.1

29. Glycerol-3-phosphate acyltransferase (C18:1) (G3PAT181), EC 2.3.1.15
   Glycerol 3-phosphate + Cis-octadec-11-enoyl-[acyl-carrier protein] (n-C18:1) → 1-octadec-11-enoyl-sn-glycerol 3-phosphate + Acyl carrier protein  (cytosol)
   Genes: WP_026689468.1 or WP_026689937.1

30. 1-octadec-7-enoyl-sn-glycerol 3-phosphate O-acyltransferase (n-C18:1) (AGPAT181), EC 2.3.1.51
   1-octadec-11-enoyl-sn-glycerol 3-phosphate + Cis-octadec-11-enoyl-[acyl-carrier protein] (n-C18:1) → Acyl carrier protein + 1,2-dioctadec-11-enoyl-sn-glycerol 3-phosphate  (cytosol)
   Genes: WP_026689382.1 or WP_026690962.1 or WP_051314839.1

31. Glycerol-3-phosphate dehydrogenase (NAD) (G3PD1), EC 1.1.1.94
   Glycerol 3-phosphate + NAD+ ⇌ Dihydroxyacetone phosphate + H+ + NADH  (cytosol)
   Genes: WP_026688583.1 or WP_035186217.1

32. Glycerol 3 phosphate dehydrogenase  menaquinone 7 (G3PD4)
   Glycerol 3-phosphate + Menaquinone 7 → Dihydroxyacetone phosphate + Menaquinol 7  (cytosol)
   Genes: WP_026688892.1

33. Lysophospholipase L2 (2-acylglycerophosphotidate, n-C14:0) (LPLIPAL2A140), EC 3.1.1.5
   2-tetradecanoyl-sn-glycerol 3-phosphate + H2O → Glycerol 3-phosphate + 2 H+ + Tetradecanoate (n-C14:0)  (cytosol)

34. 2-acyl-glycerophospho-ethanolamine acyltransferase (n-C14:0) (2AGPEAT140)
   2-Acyl-sn-glycero-3-phosphoethanolamine (n-C14:0) + ATP + Tetradecanoate (n-C14:0) → AMP + Phosphatidylethanolamine (ditetradecanoyl, n-C14:0) + Diphosphate  (cytosol)
   Genes: WP_026688431.1

35. 2-acyl-glycerophospho-glycerol acyltransferase (n-C14:0) (2AGPGAT140)
   2-Acyl-sn-glycero-3-phosphoglycerol (n-C14:0) + ATP + Tetradecanoate (n-C14:0) → AMP + Phosphatidylglycerol (ditetradecanoyl, n-C14:0) + Diphosphate  (cytosol)
   Genes: WP_026688431.1

36. Lysophospholipase L2 (2-acylglycerophosphotidate, n-C16:0) (LPLIPAL2A160), EC 3.1.1.5
   2-hexadecanoyl-sn-glycerol 3-phosphate + H2O → Glycerol 3-phosphate + 2 H+ + Hexadecanoate (n-C16:0)  (cytosol)

37. 2-acyl-glycerophospho-ethanolamine acyltransferase (n-C16:0) (2AGPEAT160), EC 2.3.1.40
   2-Acyl-sn-glycero-3-phosphoethanolamine (n-C16:0) + ATP + Hexadecanoate (n-C16:0) → AMP + Phosphatidylethanolamine (dihexadecanoyl, n-C16:0) + Diphosphate  (cytosol)
   Genes: WP_026688431.1

38. 2-acyl-glycerophospho-glycerol acyltransferase (n-C16:0) (2AGPGAT160)
   2-Acyl-sn-glycero-3-phosphoglycerol (n-C16:0) + ATP + Hexadecanoate (n-C16:0) → AMP + Phosphatidylglycerol (dihexadecanoyl, n-C16:0) + Diphosphate  (cytosol)
   Genes: WP_026688431.1

39. Lysophospholipase L2 (2-acylglycerophosphotidate, n-C16:1) (LPLIPAL2A161)
   2-hexadec-9-enoyl-sn-glycerol 3-phosphate + H2O → Glycerol 3-phosphate + 2 H+ + Hexadecenoate (n-C16:1)  (cytosol)

40. 2-acyl-glycerophospho-ethanolamine acyltransferase (n-C16:1) (2AGPEAT161)
   2-Acyl-sn-glycero-3-phosphoethanolamine (n-C16:1) + ATP + Hexadecenoate (n-C16:1) → AMP + Phosphatidylethanolamine (dihexadec-9enoyl, n-C16:1) + Diphosphate  (cytosol)
   Genes: WP_026688431.1

41. 2-acyl-glycerophospho-glycerol acyltransferase (n-C16:1) (2AGPGAT161)
   2-Acyl-sn-glycero-3-phosphoglycerol (n-C16:1) + ATP + Hexadecenoate (n-C16:1) → AMP + Phosphatidylglycerol (dihexadec-9-enoyl, n-C16:1) + Diphosphate  (cytosol)
   Genes: WP_026688431.1

42. Lysophospholipase L2 (2-acylglycerophosphotidate, n-C18:1) (LPLIPAL2A181)
   2-octadec-11-enoyl-sn-glycerol 3-phosphate + H2O → Glycerol 3-phosphate + 2 H+ + Octadecenoate (n-C18:1)  (cytosol)

43. 2-acyl-glycerophospho-ethanolamine acyltransferase (n-C18:1) (2AGPEAT181)
   2-Acyl-sn-glycero-3-phosphoethanolamine (n-C18:1) + ATP + Octadecenoate (n-C18:1) → AMP + Phosphatidylethanolamine (dioctadec-11-enoyl, n-C18:1) + Diphosphate  (cytosol)
   Genes: WP_026688431.1

44. 2-acyl-glycerophospho-glycerol acyltransferase (n-C18:1) (2AGPGAT181)
   2-Acyl-sn-glycero-3-phosphoglycerol (n-C18:1) + ATP + Octadecenoate (n-C18:1) → AMP + Phosphatidylglycerol (dioctadec-11-enoyl, n-C18:1) + Diphosphate  (cytosol)
   Genes: WP_026688431.1

45. Lysophospholipase L2 (2-acylglycerophosphoethanolamine, n-C16:0) (LPLIPAL2E160), EC 3.1.1.5
   2-Acyl-sn-glycero-3-phosphoethanolamine (n-C16:0) + H2O → Sn-Glycero-3-phosphoethanolamine + H+ + Hexadecanoate (n-C16:0)  (cytosol)
   Genes: WP_026690748.1

46. Glycerophosphodiester phosphodiesterase (Glycerophosphoethanolamine) (GPDDA2), EC 3.1.4.46
   Sn-Glycero-3-phosphoethanolamine + H2O → Ethanolamine + Glycerol 3-phosphate + H+  (cytosol)
   Genes: WP_026689217.1 or WP_026691121.1 or WP_035186318.1

47. Lysophospholipase L2 (2-acylglycerophosphoethanolamine, n-C18:0) (LPLIPAL2E180), EC 3.1.1.5
   2-Acyl-sn-glycero-3-phosphoethanolamine (n-C18:0) + H2O → Sn-Glycero-3-phosphoethanolamine + H+ + Octadecanoate (n-C18:0)  (cytosol)
   Genes: WP_026690748.1

48. 2-acyl-glycerophospho-ethanolamine acyltransferase (n-C18:0) (2AGPEAT180), EC 2.3.1.40
   2-Acyl-sn-glycero-3-phosphoethanolamine (n-C18:0) + ATP + Octadecanoate (n-C18:0) → AMP + Phosphatidylethanolamine (dioctadecanoyl, n-C18:0) + Diphosphate  (cytosol)
   Genes: WP_026688431.1

49. 2-acyl-glycerophospho-glycerol acyltransferase (n-C18:0) (2AGPGAT180)
   2-Acyl-sn-glycero-3-phosphoglycerol (n-C18:0) + ATP + Octadecanoate (n-C18:0) → AMP + Phosphatidylglycerol (dioctadecanoyl, n-C18:0) + Diphosphate  (cytosol)
   Genes: WP_026688431.1

50. Lysophospholipase L2 (2-acylglycerophosphoglycerol, n-C12:0) (LPLIPAL2G120)
   2-Acyl-sn-glycero-3-phosphoglycerol (n-C12:0) + H2O → Dodecanoate (n-C12:0) + Glycerophosphoglycerol + H+  (cytosol)

51. Glycerophosphodiester phosphodiesterase (Glycerophosphoglycerol) (GPDDA4), EC 3.1.4.46
   Glycerophosphoglycerol + H2O → Glycerol + Glycerol 3-phosphate + H+  (cytosol)
   Genes: WP_026689217.1 or WP_026691121.1 or WP_035186318.1

52. Phosphatidate phosphatase (periplasmic, n-C18:0) (PAPA180pp)
   H2O + 1,2-dioctadecanoyl-sn-glycerol 3-phosphate → 1,2-Diacyl-sn-glycerol (dioctadecanoyl, n-C18:0) + Phosphate  (periplasm)

53. Phosphatidylglycerol phosphate phosphatase (periplasm, n-C14:0) (PGPP120pp), EC 3.1.3.27
   H2O + Phosphatidylglycerophosphate (didodecanoyl, n-C12:0) → Phosphatidylglycerol (didodecanoyl, n-C12:0) + Phosphate  (periplasm)

54. Phospholipase A1 (phosphatidylglycerol, n-C12:0) (periplasm) (PLIPA1G120pp)
   H2O + Phosphatidylglycerol (didodecanoyl, n-C12:0) → 2-Acyl-sn-glycero-3-phosphoglycerol (n-C12:0) + Dodecanoate (n-C12:0) + H+  (periplasm)

55. Phosphatidylglycerol phosphate phosphatase (periplasm, n-C14:0) (PGPP140pp)
   H2O + Phosphatidylglycerophosphate (ditetradecanoyl, n-C14:0) → Phosphatidylglycerol (ditetradecanoyl, n-C14:0) + Phosphate  (periplasm)

56. Phospholipase A1 (phosphatidylglycerol, n-C14:0) (periplasm) (PLIPA1G140pp)
   H2O + Phosphatidylglycerol (ditetradecanoyl, n-C14:0) → 2-Acyl-sn-glycero-3-phosphoglycerol (n-C14:0) + H+ + Tetradecanoate (n-C14:0)  (periplasm)

57. Phospholipase A2 (phosphatidylglycerol, n-C14:0) (periplasm) (PLIPA2G140pp)
   H2O + Phosphatidylglycerol (ditetradecanoyl, n-C14:0) → 1-Acyl-sn-glycero-3-phosphoglycerol (n-C14:0) + H+ + Tetradecanoate (n-C14:0)  (periplasm)

58. Lysophospholipase L1 (2-acylglycerophosphoglycerol, n-C14:0) (periplasm) (LPLIPAL1G140pp)
   1-Acyl-sn-glycero-3-phosphoglycerol (n-C14:0) + H2O → Glycerophosphoglycerol + H+ + Tetradecanoate (n-C14:0)  (periplasm)

59. Phospholipase A1 (phosphatidate, n-C12:0) (periplasm) (PLIPA1A120pp), EC 3.1.1.32
   H2O + 1,2-didodecanoyl-sn-glycerol 3-phosphate → 2-dodecanoyl-sn-glycerol 3-phosphate + Dodecanoate (n-C12:0)  (periplasm)

60. Phospholipase A1 (phosphatidate, n-C14:0) (periplasm) (PLIPA1A140pp), EC 3.1.1.32
   H2O + 1,2-ditetradecanoyl-sn-glycerol 3-phosphate → 2-tetradecanoyl-sn-glycerol 3-phosphate + Tetradecanoate (n-C14:0)  (periplasm)

61. Phospholipase A1 (phosphatidate, n-C16:0) (periplasm) (PLIPA1A160pp), EC 3.1.1.32
   H2O + 1,2-dihexadecanoyl-sn-glycerol 3-phosphate → 2-hexadecanoyl-sn-glycerol 3-phosphate + Hexadecanoate (n-C16:0)  (periplasm)

62. Phospholipase A1 (phosphatidate, n-C16:1) (periplasm) (PLIPA1A161pp)
   H2O + 1,2-dihexadec-9-enoyl-sn-glycerol 3-phosphate → 2-hexadec-9-enoyl-sn-glycerol 3-phosphate + Hexadecenoate (n-C16:1)  (periplasm)

63. Phospholipase A1 (phosphatidate, n-C18:1) (periplasm) (PLIPA1A181pp)
   H2O + 1,2-dioctadec-11-enoyl-sn-glycerol 3-phosphate → 2-octadec-11-enoyl-sn-glycerol 3-phosphate + Octadecenoate (n-C18:1)  (periplasm)

64. Phospholipase A1 (phosphatidylethanolamine, n-C12:0) (periplasm) (PLIPA1E120pp)
   H2O + Phosphatidylethanolamine (didodecanoyl, n-C12:0) → 2-Acyl-sn-glycero-3-phosphoethanolamine (n-C12:0) + Dodecanoate (n-C12:0) + H+  (periplasm)

65. Phospholipase A1 (phosphatidylethanolamine, n-C14:0) (periplasm) (PLIPA1E140pp)
   H2O + Phosphatidylethanolamine (ditetradecanoyl, n-C14:0) → 2-Acyl-sn-glycero-3-phosphoethanolamine (n-C14:0) + H+ + Tetradecanoate (n-C14:0)  (periplasm)

66. Phospholipase A1 (phosphatidylethanolamine, n-C14:1) (periplasm) (PLIPA1E141pp)
   H2O + Phosphatidylethanolamine (ditetradec-7-enoyl, n-C14:1) → 2-Acyl-sn-glycero-3-phosphoethanolamine (n-C14:1) + H+ + Tetradecenoate (n-C14:1)  (periplasm)

67. Phospholipase A1 (phosphatidylethanolamine, n-C16:0) (periplasm) (PLIPA1E160pp), EC 3.1.1.32
   H2O + Phosphatidylethanolamine (dihexadecanoyl, n-C16:0) → 2-Acyl-sn-glycero-3-phosphoethanolamine (n-C16:0) + H+ + Hexadecanoate (n-C16:0)  (periplasm)

68. Phospholipase A1 (phosphatidylethanolamine, n-C16:1) (periplasm) (PLIPA1E161pp)
   H2O + Phosphatidylethanolamine (dihexadec-9enoyl, n-C16:1) → 2-Acyl-sn-glycero-3-phosphoethanolamine (n-C16:1) + H+ + Hexadecenoate (n-C16:1)  (periplasm)

69. Phospholipase A1 (phosphatidylethanolamine, n-C18:0) (periplasm) (PLIPA1E180pp), EC 3.1.1.32
   H2O + Phosphatidylethanolamine (dioctadecanoyl, n-C18:0) → 2-Acyl-sn-glycero-3-phosphoethanolamine (n-C18:0) + H+ + Octadecanoate (n-C18:0)  (periplasm)

70. Phospholipase A1 (phosphatidylethanolamine, n-C18:1) (periplasm) (PLIPA1E181pp)
   H2O + Phosphatidylethanolamine (dioctadec-11-enoyl, n-C18:1) → 2-Acyl-sn-glycero-3-phosphoethanolamine (n-C18:1) + H+ + Octadecenoate (n-C18:1)  (periplasm)

71. Phospholipase A1 (phosphatidylglycerol, n-C14:1) (periplasm) (PLIPA1G141pp)
   H2O + Phosphatidylglycerol (ditetradec-7-enoyl, n-C14:1) → 2-Acyl-sn-glycero-3-phosphoglycerol (n-C14:1) + H+ + Tetradecenoate (n-C14:1)  (periplasm)

72. Phospholipase A1 (phosphatidylglycerol, n-C16:0) (periplasm) (PLIPA1G160pp)
   H2O + Phosphatidylglycerol (dihexadecanoyl, n-C16:0) → 2-Acyl-sn-glycero-3-phosphoglycerol (n-C16:0) + H+ + Hexadecanoate (n-C16:0)  (periplasm)

73. Phospholipase A1 (phosphatidylglycerol, n-C16:1) (periplasm) (PLIPA1G161pp)
   H2O + Phosphatidylglycerol (dihexadec-9-enoyl, n-C16:1) → 2-Acyl-sn-glycero-3-phosphoglycerol (n-C16:1) + H+ + Hexadecenoate (n-C16:1)  (periplasm)

74. Phospholipase A1 (phosphatidylglycerol, n-C18:0) (periplasm) (PLIPA1G180pp)
   H2O + Phosphatidylglycerol (dioctadecanoyl, n-C18:0) → 2-Acyl-sn-glycero-3-phosphoglycerol (n-C18:0) + H+ + Octadecanoate (n-C18:0)  (periplasm)

75. Phospholipase A1 (phosphatidylglycerol, n-C18:1) (periplasm) (PLIPA1G181pp)
   H2O + Phosphatidylglycerol (dioctadec-11-enoyl, n-C18:1) → 2-Acyl-sn-glycero-3-phosphoglycerol (n-C18:1) + H+ + Octadecenoate (n-C18:1)  (periplasm)

76. Sulfite reductase (SO3R)
   5 H+ + 3 NADH + Sulfite → 3 H2O + Hydrogen sulfide + 3 NAD+  (cytosol)

Genes: WP_026688431.1, WP_026689382.1, WP_026690962.1, WP_051314839.1, WP_035186526.1, WP_026689937.1, WP_026689468.1, WP_026688583.1, WP_035186217.1, WP_026688892.1, WP_026689217.1, WP_026691121.1, WP_035186318.1, WP_026690748.1, WP_084405627.1